EMBL GEMs Porphyrobacter tepidarius DSM 10594: Glycolysis / Gluconeogenesis
Organism: Porphyrobacter tepidarius DSM 10594
17 reactions and 14 genes.
The model file names no subsystems; reactions are grouped by the subsystem or pathway that their identifiers have in BiGG, VMH, KEGG or MetaCyc, so a group may be only a fragment of its pathway.

- Ethanol + Nicotinamide adenine dinucleotide phosphate <-> Acetaldehyde + H+ + Nicotinamide adenine dinucleotide phosphate - reduced in the cytosol. Alcohol dehydrogenase (ethanol, NADP) (EC 1.1.1.1, 1.1.1.184, 1.1.1.2), encoded by WP_086618935.1.
- D-Fructose 1,6-bisphosphate <-> Dihydroxyacetone phosphate + Glyceraldehyde 3-phosphate in the cytosol. Fructose-bisphosphate aldolase (EC 4.1.2.13), encoded by WP_086618562.1.
- Dihydroxyacetone phosphate <-> Glyceraldehyde 3-phosphate in the cytosol. Triose-phosphate isomerase (EC 5.3.1.1), encoded by WP_086619949.1.
- Glyceraldehyde 3-phosphate + Nicotinamide adenine dinucleotide + Phosphate <-> 3-Phospho-D-glyceroyl phosphate + H+ + Nicotinamide adenine dinucleotide - reduced in the cytosol. Glyceraldehyde-3-phosphate dehydrogenase (EC 1.2.1.59), encoded by WP_086618569.1.
- 3-Phospho-D-glyceroyl phosphate + H+ + Nicotinamide adenine dinucleotide phosphate - reduced -> Glyceraldehyde 3-phosphate + Nicotinamide adenine dinucleotide phosphate + Phosphate in the cytosol. Glyceraldehyde-3-phosphate dehydrogenase (NAD(P)+) (phosphorylating) (EC 1.2.1.59), encoded by WP_086618569.1.
- 3-Phospho-D-glycerate + ATP <-> 3-Phospho-D-glyceroyl phosphate + ADP in the cytosol. Phosphoglycerate kinase (EC 2.7.2.3), encoded by WP_086619949.1.
- D-Fructose 1,6-bisphosphate + H2O -> D-Fructose 6-phosphate + Phosphate in the cytosol. Fructose-bisphosphatase (EC 3.1.3.11), encoded by WP_086617705.1 or WP_086618748.1.
- Beta D glucose 6 phosphate <-> D-Fructose 6-phosphate in the cytosol. Glucose 6 phosphate isomerase (EC 5.3.1.9), encoded by WP_086619812.1.
- D-Glucose 6-phosphate <-> D-Fructose 6-phosphate in the cytosol. Glucose-6-phosphate isomerase (EC 5.3.1.9), encoded by WP_086619812.1.
- ATP + D-Glucose -> ADP + D-Glucose 6-phosphate + H+ in the cytosol. Hexokinase (D-glucose:ATP) (EC 2.7.1.2), encoded by WP_086617077.1.
- GTP + Oxaloacetate -> CO2 + GDP + Phosphoenolpyruvate in the cytosol. PEPCK re (EC 4.1.1.32), encoded by WP_086619557.1.
- ADP + H+ + Phosphoenolpyruvate -> ATP + Pyruvate in the cytosol. Pyruvate kinase (EC 2.7.1.40), encoded by WP_086616786.1 or WP_086617571.1.
- Coenzyme A + Pyruvate + 2 Oxidized ferredoxin -> Acetyl-CoA + CO2 + H+ + 2 Reduced ferredoxin in the cytosol. Pyruvate-ferredoxin oxidoreductase (EC 1.2.7.1, 1.2.7.11), no gene assigned.
- D-Glycerate 2-phosphate <-> 3-Phospho-D-glycerate in the cytosol. Phosphoglycerate mutase (EC 5.4.2.12), encoded by WP_086617697.1 or WP_086618294.1.
- Glycogen + Phosphate -> D-Glucose 1-phosphate in the cytosol. Glycogen phosphorylase, no gene assigned.
- ATP + D-Glucose 1-phosphate + H+ -> ADPglucose + Diphosphate in the cytosol. Glucose-1-phosphate adenylyltransferase (EC 2.7.7.27), encoded by WP_086619379.1.
- ADPglucose -> ADP + Glycogen + H+ in the cytosol. Glycogen synthase (ADPGlc) (EC 2.4.1.21), no gene assigned.

Genes: WP_086618935.1, WP_086618562.1, WP_086617705.1, WP_086618748.1, WP_086619812.1, WP_086618569.1, WP_086619379.1, WP_086617077.1, WP_086619557.1, WP_086619949.1, WP_086617697.1, WP_086618294.1, WP_086616786.1, WP_086617571.1